Organism: Streptomyces acidicola. Proteins placed by automatic annotation (unreviewed entries).

Sub-pathway: sirohydrochlorin from precorrin-2
Step 1 of 1: precorrin-2 dehydrogenase (EC 1.3.1.76). Genes: cobA (FPZ41_07490, A0A5N8WLV6)
  precorrin-2 + NAD(+) = sirohydrochlorin + NADH + 2 H(+) [RHEA:15613]

Pathway: siroheme biosynthesis (porphyrin-containing compound metabolism) in Streptomyces acidicola.
